Pathway: Histidine metabolism - Denitrobacterium detoxificans
KEGG pathway ddt00340
Organism: Denitrobacterium detoxificans (Prokaryotes > Bacteria > Actinomycetota > Denitrobacterium)
The steps and any description are KEGG's general ones. This genome's genes are matched to them by orthology.
Class: Metabolism > Amino acid metabolism

Histidine biosynthesis, PRPP => histidine (module M00026, partly present):
(1) 5-Phospho-alpha-D-ribose 1-diphosphate <=> 1-(5-Phospho-D-ribosyl)-ATP. 1-(5-Phospho-D-ribosyl)-ATP + Diphosphate <=> ATP + 5-Phospho-alpha-D-ribose 1-diphosphate (R01071, EC 2.4.2.17). Catalysed by ATP phosphoribosyltransferase: AAY81_01765.
(2) 1-(5-Phospho-D-ribosyl)-ATP => Phosphoribosyl-AMP. 1-(5-Phospho-D-ribosyl)-ATP + H2O <=> Phosphoribosyl-AMP + Diphosphate (R04035, EC 3.6.1.31). Catalysed by phosphoribosyl-ATP pyrophosphohydrolase: AAY81_02215.
(3) Phosphoribosyl-AMP => 5-(5-Phospho-D-ribosylaminoformimino)-1-(5-phosphoribosyl)-imidazole-4-carboxamide. Phosphoribosyl-AMP + H2O <=> 5-(5-Phospho-D-ribosylaminoformimino)-1-(5-phosphoribosyl)-imidazole-4-carboxamide (R04037, EC 3.5.4.19). Catalysed by phosphoribosyl-AMP cyclohydrolase: AAY81_01810.
(4) 5-(5-Phospho-D-ribosylaminoformimino)-1-(5-phosphoribosyl)-imidazole-4-carboxamide <=> N-(5'-Phospho-D-1'-ribulosylformimino)-5-amino-1-(5''-phospho-D-ribosyl)-4-imidazolecarboxamide (R04640, EC 5.3.1.16). Catalysed by phosphoribosylformimino-5-aminoimidazole carboxamide ribotide isomerase: AAY81_01790.
(5) N-(5'-Phospho-D-1'-ribulosylformimino)-5-amino-1-(5''-phospho-D-ribosyl)-4-imidazolecarboxamide => D-erythro-1-(Imidazol-4-yl)glycerol 3-phosphate. N-(5'-Phospho-D-1'-ribulosylformimino)-5-amino-1-(5''-phospho-D-ribosyl)-4-imidazolecarboxamide + L-Glutamine <=> D-erythro-1-(Imidazol-4-yl)glycerol 3-phosphate + 1-(5'-Phosphoribosyl)-5-amino-4-imidazolecarboxamide + L-Glutamate (R04558, EC 4.3.2.10). Catalysed by imidazole glycerol-phosphate synthase subunit HisF: AAY81_01795; imidazole glycerol-phosphate synthase subunit HisH: AAY81_01785.
(6) D-erythro-1-(Imidazol-4-yl)glycerol 3-phosphate => 3-(Imidazol-4-yl)-2-oxopropyl phosphate. D-erythro-1-(Imidazol-4-yl)glycerol 3-phosphate <=> 3-(Imidazol-4-yl)-2-oxopropyl phosphate + H2O (R03457, EC 4.2.1.19). Catalysed by imidazoleglycerol-phosphate dehydratase: AAY81_01780.
(7) 3-(Imidazol-4-yl)-2-oxopropyl phosphate <=> L-Histidinol phosphate. L-Histidinol phosphate + 2-Oxoglutarate <=> 3-(Imidazol-4-yl)-2-oxopropyl phosphate + L-Glutamate (R03243, EC 2.6.1.9). Catalysed by histidinol-phosphate aminotransferase: AAY81_01775.
(8) L-Histidinol phosphate => L-Histidinol. Reaction R03013. No gene is listed for this step.
(9) L-Histidinol => L-Histidinal. Reaction R03012. No gene is listed for this step.
(10) L-Histidinal => L-Histidine. Reaction R01163. No gene is listed for this step.
